A KEGG organism pathway
Organism: Sphingobium sp. TKS (Prokaryotes > Bacteria > Alphaproteobacteria > Sphingobium)
Projected from a reference pathway through KEGG orthologs, so not all of it need apply to this organism.

Reaction sequence 1
Step 1: Catechol => cis,cis-Muconate. Catechol + Oxygen <=> cis,cis-Muconate (R00817, EC 1.13.11.1). Catalysed by catechol 1,2-dioxygenase: K426_02705, K426_21239, K426_22174.
Step 2: cis,cis-Muconate <=> (S)-5-Oxo-2,5-dihydrofuran-2-acetate (R06989, EC 5.5.1.1). Catalysed by muconate cycloisomerase: K426_02220, K426_21249.
Step 3: (S)-5-Oxo-2,5-dihydrofuran-2-acetate <=> 2-Oxo-2,3-dihydrofuran-5-acetate (R06990, EC 5.3.3.4). Catalysed by muconolactone D-isomerase: K426_21244.
Step 4: 2-Oxo-2,3-dihydrofuran-5-acetate => 3-Oxoadipate. 2-Oxo-2,3-dihydrofuran-5-acetate + H2O <=> 3-Oxoadipate (R02991, EC 3.1.1.24). Catalysed by 3-oxoadipate enol-lactonase: K426_21204, K426_30070.

Further reactions
  2-Hydroxycyclohexane-1-carbonyl-CoA => 2-Oxocyclohexane-1-carbonyl-CoA. 2-Hydroxycyclohexane-1-carbonyl-CoA + NAD+ <=> 2-Oxocyclohexane-1-carbonyl-CoA + NADH + H+ (R05582, EC 1.1.1.-). Catalysed by 2-hydroxycyclohexanecarboxyl-CoA dehydrogenase: K426_23989.
  Cyclohexane-1-carboxylate => trans-4-Hydroxycyclohexanecarboxylate. Cyclohexane-1-carboxylate + 2 Reduced ferredoxin + Oxygen + 2 H+ <=> trans-4-Hydroxycyclohexanecarboxylate + 2 Oxidized ferredoxin + H2O (R13327, EC 1.14.15.40). Catalysed by 3-phenylpropionate/trans-cinnamate dioxygenase ferredoxin reductase component: K426_08890, K426_22114; ferredoxin, 2Fe-2S: K426_16055, K426_19930, K426_21209, K426_23794.
  2-Hydroxy-2,4-pentadienoate => 4-Hydroxy-2-oxopentanoate. 2-Hydroxy-2,4-pentadienoate + H2O <=> 4-Hydroxy-2-oxopentanoate (R02601, EC 4.2.1.80). Catalysed by 2-keto-4-pentenoate hydratase: K426_04850, K426_12665, K426_15815.
  4-Hydroxy-2-oxopentanoate => Acetaldehyde + Pyruvate. Acetaldehyde + Pyruvate <=> 4-Hydroxy-2-oxopentanoate (R00750, EC 4.1.3.39). Catalysed by 4-hydroxy 2-oxovalerate aldolase: K426_04860, K426_12675, K426_22939.
  Acetaldehyde <=> Acetyl-CoA. Acetaldehyde + CoA + NAD+ <=> Acetyl-CoA + NADH + H+ (R00228, EC 1.2.1.10). Catalysed by acetaldehyde dehydrogenase: K426_04855, K426_12670, K426_22934.
  2-Hydroxymuconate <=> gamma-Oxalocrotonate (R03966, EC 5.3.2.6). Catalysed by 4-oxalocrotonate tautomerase: K426_03545, K426_15725.
  2-Maleylacetate => 3-Oxoadipate. 3-Oxoadipate + NAD+ <=> 2-Maleylacetate + NADH + H+ (R02988, EC 1.3.1.32). Catalysed by maleylacetate reductase: K426_02225, K426_02420, K426_29080.
  3-Oxoadipate => 3-Oxoadipyl-CoA. Succinyl-CoA + 3-Oxoadipate <=> Succinate + 3-Oxoadipyl-CoA (R02990, EC 2.8.3.6). Catalysed by 3-oxoadipate CoA-transferase, alpha subunit: K426_02210, K426_21664; 3-oxoadipate CoA-transferase, beta subunit: K426_02205, K426_21669.
  3-Oxoadipyl-CoA => Succinyl-CoA + Acetyl-CoA. Succinyl-CoA + Acetyl-CoA <=> CoA + 3-Oxoadipyl-CoA (R00829, EC 2.3.1.16, 2.3.1.174). Catalysed by acetyl-CoA acyltransferase: K426_12265, K426_25009; 3-oxoadipyl-CoA thiolase: K426_21674.
  2-Maleylacetate => 3-Oxoadipate. 3-Oxoadipate + NADP+ <=> 2-Maleylacetate + NADPH + H+ (R02989, EC 1.3.1.32). Catalysed by maleylacetate reductase: K426_02225, K426_02420, K426_29080.
  2-Carboxy-2,5-dihydro-5-oxofuran-2-acetate <=> 2-Oxo-2,3-dihydrofuran-5-acetate. 2-Carboxy-2,5-dihydro-5-oxofuran-2-acetate <=> 2-Oxo-2,3-dihydrofuran-5-acetate + CO2 (R03470, EC 4.1.1.44). Catalysed by 4-carboxymuconolactone decarboxylase: K426_23704.
  4-Hydroxybenzoyl-CoA => 4-Hydroxybenzoate. 4-Hydroxybenzoyl-CoA + H2O <=> 4-Hydroxybenzoate + CoA (R01301, EC 3.1.2.23). Catalysed by 4-hydroxybenzoyl-CoA thioesterase: K426_11445.
  3-Hydroxypimeloyl-CoA => 3-Oxopimeloyl-CoA. 3-Hydroxypimeloyl-CoA + NAD+ <=> 3-Oxopimeloyl-CoA + NADH + H+ (R05305, EC 1.1.1.35). Catalysed by 3-hydroxyacyl-CoA dehydrogenase / enoyl-CoA hydratase / 3-hydroxybutyryl-CoA epimerase: K426_14165, K426_23904; 3-hydroxyacyl-CoA dehydrogenase: K426_00820, K426_12215, K426_23104, K426_25019.
  3-Oxopimeloyl-CoA => Glutaryl-CoA. 3-Oxopimeloyl-CoA + CoA <=> Glutaryl-CoA + Acetyl-CoA (R05586, EC 2.3.1.16). Catalysed by acetyl-CoA acyltransferase: K426_12265, K426_25009.
  Crotonoyl-CoA => (S)-3-Hydroxybutanoyl-CoA. (S)-3-Hydroxybutanoyl-CoA <=> Crotonoyl-CoA + H2O (R03026, EC 4.2.1.17). Catalysed by enoyl-CoA hydratase: K426_14135; 3-hydroxyacyl-CoA dehydrogenase / enoyl-CoA hydratase / 3-hydroxybutyryl-CoA epimerase: K426_14165, K426_23904.
  (S)-3-Hydroxybutanoyl-CoA => Acetoacetyl-CoA. (S)-3-Hydroxybutanoyl-CoA + NADP+ <=> Acetoacetyl-CoA + NADPH + H+ (R01976, EC 1.1.1.157). Catalysed by 3-hydroxybutyryl-CoA dehydrogenase: K426_01075.
  Acetoacetyl-CoA => Acetyl-CoA. 2 Acetyl-CoA <=> CoA + Acetoacetyl-CoA (R00238, EC 2.3.1.16, 2.3.1.9). Catalysed by acetyl-CoA C-acetyltransferase: K426_12265, K426_25009, K426_00810, K426_03390, K426_08965, K426_10315, K426_13230, K426_13815, K426_14160, K426_16170, K426_22604, K426_23004, K426_23099, K426_23459, K426_23554, K426_23909, K426_28095, K426_28415.
  Benzoate => (1R,6S)-1,6-Dihydroxycyclohexa-2,4-diene-1-carboxylate. Benzoate + NADH + H+ + Oxygen <=> (1R,6S)-1,6-Dihydroxycyclohexa-2,4-diene-1-carboxylate + NAD+ (R05621, EC 1.14.12.10). Catalysed by benzoate/toluate 1,2-dioxygenase subunit alpha: K426_21234; benzoate/toluate 1,2-dioxygenase subunit beta: K426_21229; benzoate/toluate 1,2-dioxygenase reductase component: K426_04820, K426_12635.
  (1R,6S)-1,6-Dihydroxycyclohexa-2,4-diene-1-carboxylate => Catechol. (1R,6S)-1,6-Dihydroxycyclohexa-2,4-diene-1-carboxylate + NAD+ <=> Catechol + NADH + CO2 + H+ (R00813, EC 1.3.1.25). Catalysed by dihydroxycyclohexadiene carboxylate dehydrogenase: benD (K426_21224).
  Benzoate => (1R,6S)-1,6-Dihydroxycyclohexa-2,4-diene-1-carboxylate. Benzoate + NADPH + H+ + Oxygen <=> (1R,6S)-1,6-Dihydroxycyclohexa-2,4-diene-1-carboxylate + NADP+ (R05622, EC 1.14.12.10). Catalysed by benzoate/toluate 1,2-dioxygenase subunit alpha: K426_21234; benzoate/toluate 1,2-dioxygenase subunit beta: K426_21229; benzoate/toluate 1,2-dioxygenase reductase component: K426_04820, K426_12635.

Name of this pathway: Benzoate degradation - Sphingobium sp. TKS
KEGG pathway spht00362
Class: Metabolism > Xenobiotics biodegradation and metabolism

Modules complete in this genome
  Benzoate degradation, benzoate => catechol / methylbenzoate => methylcatechol (M00551)
  Catechol ortho-cleavage, catechol => 3-oxoadipate (M00568)
